Protoporphyrin-IX biosynthesis in Agrocybe pediades

Class: Porphyrin-containing compound metabolism. Proteins placed by automatic annotation (unreviewed entries).

Sub-pathway: coproporphyrinogen-III from 5-aminolevulinate
Step 1 of 4: porphobilinogen synthase (EC 4.2.1.24). Genes: D9613_000807 (A0A8H4R152)
  2 5-aminolevulinate = porphobilinogen + 2 H2O + H(+) [RHEA:24064]
Step 4 of 4: uroporphyrinogen decarboxylase (EC 4.1.1.37). Genes: D9613_005421 (A0A8H4QYX0)
  uroporphyrinogen III + 4 H(+) = coproporphyrinogen III + 4 CO2 [RHEA:19865]

Sub-pathway: protoporphyrin-IX from protoporphyrinogen-IX
Step 1 of 1: protoporphyrinogen oxidase (EC 1.3.3.4). Genes: D9613_008478 (A0A8H4QSK2)
  protoporphyrinogen IX + 3 O2 = protoporphyrin IX + 3 H2O2 [RHEA:25576]

Not placed at a step:
Other members. Genes: D9613_003655 (A0A8H4QJG6), D9613_005548 (A0A8H4QXG9), D9613_006642 (A0A8H4VIP3), D9613_002179 (A0A8H4VVJ6)
